Organism: Beta vulgaris subsp. vulgaris
Source: MapMan bin assignment (MapMan store resource 534)

Genes assigned to this bin (2):
- bv3_066930_ftiy
- bv4_089610_pcnd

MapMan bin: Chromatin organisation > DNA methylation > RNA-independent DNA methylation > ASI1-AIPP1-EDM2 chromatin silencing regulator complex > component EDM2
Identifier: 12.5.2.5.3
Parent bin: Chromatin organisation > DNA methylation > RNA-independent DNA methylation > ASI1-AIPP1-EDM2 chromatin silencing regulator complex
